Organism: Setaria viridis
Source: MapMan bin assignment (PLAZA 5.0)

Genes assigned to this bin (2):
- LOC117847536 (peroxisome biogenesis protein 22)
- LOC117864252 (peroxisome biogenesis protein 22)

MapMan bin: Protein translocation > peroxisome > importomer translocation system > receptor monoubiquitination system > membrane anchor component Pex22
Identifier: 23.4.1.3.3
Parent bin: Protein translocation > peroxisome > importomer translocation system > receptor monoubiquitination system
